A KEGG organism pathway
Organism: Methanosarcina mazei C16 (Prokaryotes > Archaea > Methanobacteriota > Methanosarcina)
Genes are placed on KEGG's reference pathway by orthology. The organism may not use every step.

[Reaction sequence 1 (genes listed for only part of it)]
1) L-Glutamate => 4-Aminobutanoate. Reaction R00261. No gene is listed for this step.
2) 4-Aminobutanoate <=> Succinate semialdehyde. 4-Aminobutanoate + 2-Oxoglutarate <=> Succinate semialdehyde + L-Glutamate (R01648, EC 2.6.1.19). Catalysed by 4-aminobutyrate aminotransferase: MSMAC_2632.
3) Succinate semialdehyde => Succinate. Succinate semialdehyde + NAD+ + H2O <=> Succinate + NADH + H+ (R00713, EC 1.2.1.16). Catalysed by succinate-semialdehyde dehydrogenase / glutarate-semialdehyde dehydrogenase: MSMAC_2089. Alternatively: Succinate semialdehyde + NADP+ + H2O <=> Succinate + NADPH + H+ (R00714, EC 1.2.1.16, 1.2.1.79). Catalysed by succinate-semialdehyde dehydrogenase / glutarate-semialdehyde dehydrogenase: MSMAC_2089.

[Further reactions]
* Acetyl-CoA <=> Acetoacetyl-CoA. 2 Acetyl-CoA <=> CoA + Acetoacetyl-CoA (R00238, EC 2.3.1.9). Catalysed by acetyl-CoA C-acetyltransferase: MSMAC_0454.
* Acetoacetyl-CoA + Acetyl-CoA => (S)-3-Hydroxy-3-methylglutaryl-CoA. (S)-3-Hydroxy-3-methylglutaryl-CoA + CoA <=> Acetyl-CoA + H2O + Acetoacetyl-CoA (R01978, EC 2.3.3.10). Catalysed by hydroxymethylglutaryl-CoA synthase: MSMAC_0453.
* (R)-Malate <=> Pyruvate. (R)-Malate + NAD+ <=> Pyruvate + CO2 + NADH + H+ (R00215, EC 1.1.1.83). Catalysed by tartrate dehydrogenase/decarboxylase / D-malate dehydrogenase: MSMAC_3199.
* Pyruvate => (S)-2-Acetolactate. (S)-2-Acetolactate + CO2 <=> 2 Pyruvate (R00226, EC 2.2.1.6). Catalysed by acetolactate synthase I/II/III large subunit: MSMAC_0645, MSMAC_1240, MSMAC_2088; acetolactate synthase I/III small subunit: MSMAC_0646.
* (S)-2-Acetolactate => (R)-Acetoin. (S)-2-Acetolactate <=> (R)-Acetoin + CO2 (R02948, EC 4.1.1.5). Catalysed by acetolactate decarboxylase: MSMAC_0671.
* Pyruvate => Acetyl-CoA. 2 Reduced ferredoxin + Acetyl-CoA + CO2 + 2 H+ <=> 2 Oxidized ferredoxin + Pyruvate + CoA (R01196, EC 1.2.7.1, 1.2.7.11). Catalysed by pyruvate ferredoxin oxidoreductase alpha subunit: MSMAC_3346; pyruvate ferredoxin oxidoreductase beta subunit: MSMAC_3347; pyruvate ferredoxin oxidoreductase delta subunit: MSMAC_3345; pyruvate ferredoxin oxidoreductase gamma subunit: MSMAC_3344; 2-oxoglutarate/2-oxoacid ferredoxin oxidoreductase subunit alpha: MSMAC_0872; 2-oxoglutarate/2-oxoacid ferredoxin oxidoreductase subunit beta: MSMAC_0873.

The pathway described above: Butanoate metabolism - Methanosarcina mazei C16
KEGG pathway mmac00650
Class: Metabolism > Carbohydrate metabolism
